sucrose biosynthesis II in Hypericibacter adhaerens
Subsystem of Hypericibacter-adhaerens (paromita98/RECONSTRUCTION-OF-GENOME-SCALE-METABOLIC-MODEL), a genome-scale metabolic model of Hypericibacter adhaerens. It holds 13 reactions and 3 genes.

reaction | equation | compartment | EC | gene rule | PMID
UTP:alpha-D-glucose-1-phosphate uridylyltransferase | UTP + Glucose-1-phosphate ⇌ PPi + UDP-glucose | cytosol | 2.7.7.64, 2.7.7.9 | NZ_CP042582_1_1562320_1563150 | -
ATP:D-glucose 6-phosphotransferase | D-Glucose + ATP → H+ + ADP + D-glucose-6-phosphate | cytosol | 2.7.1.1, 2.7.1.2 | NZ_CP042582_1_3193276_3194184 | -
D-glucose-6-phosphate aldose-ketose-isomerase | D-glucose-6-phosphate ⇌ D-fructose-6-phosphate | cytosol | 5.3.1.9 | NZ_CP042582_1_1429220_1427628 | -
beta-D-Glucose 6-phosphate ketol-isomerase | beta-D-Glucose 6-phosphate ⇌ D-fructose-6-phosphate | cytosol | 5.3.1.9 | NZ_CP042582_1_1429220_1427628 | -
alpha-D-Glucose 1-phosphate 1,6-phosphomutase | Glucose-1-phosphate ⇌ D-glucose-6-phosphate | cytosol | 5.4.2.2, 2.7.5.1 | - | -
alpha-D-Glucose 6-phosphate ketol-isomerase | D-glucose-6-phosphate ⇌ beta-D-Glucose 6-phosphate | cytosol | 5.3.1.9 | NZ_CP042582_1_1429220_1427628 | -
alpha-D-glucose 1,6-phosphomutase | Glucose-1-phosphate ⇌ beta-D-Glucose 6-phosphate | cytosol | 5.4.2.2, 2.7.5.1 | - | -
D-Ribose 1,5-phosphomutase | Ribose 1-phosphate ⇌ ribose-5-phosphate | cytosol | 5.4.2.2, 2.7.5.1 | - | -
ATP:beta-D-glucose 6-phosphotransferase | ATP + beta-D-Glucose → H+ + ADP + beta-D-Glucose 6-phosphate | cytosol | 2.7.1.1, 2.7.1.2 | NZ_CP042582_1_3193276_3194184 | -
alpha-D-Hexose 1-phosphate 1,6-phosphomutase | alpha-D-Hexose 1-phosphate ⇌ alpha-D-Hexose 6-phosphate | cytosol | 5.4.2.2, 2.7.5.1 | - | -
D-Ribose 1,5-phosphomutase | Ribose 1-phosphate ⇌ alpha-D-Ribose 5-phosphate | cytosol | 5.4.2.2, 2.7.5.1 | - | -
ATP:alpha-D-glucose 6-phosphotransferase | ATP + ALPHA-D-GLUCOSE → H+ + ADP + 6-O-phosphonato-alpha-D-glucopyranose | cytosol | 2.7.1.1, 2.7.1.2 | NZ_CP042582_1_3193276_3194184 | -
alpha-D-Glucose 6-phosphate ketol-isomerase | 6-O-phosphonato-alpha-D-glucopyranose ⇌ 6-O-phosphonato-beta-D-fructofuranose | cytosol | 5.3.1.9 | NZ_CP042582_1_1429220_1427628 | -